Folate Metabolism in Acinetobacter parvus DSM 16617 CIP 108168
Subsystem of EMBL GEMs Acinetobacter parvus DSM 16617 CIP 108168, a genome-scale metabolic model of Acinetobacter parvus DSM 16617 CIP 108168. It holds 11 reactions and 8 genes.
The model file names no subsystems; reactions are grouped by the subsystem or pathway that their identifiers have in BiGG, VMH, KEGG or MetaCyc, so a group may be only a fragment of its pathway.

reaction | equation | compartment | EC | gene rule | PMID
Glycolaldehyde dehydrogenase | Glycolaldehyde + H2O + Nicotinamide adenine dinucleotide → Glycolate + 2 H+ + Nicotinamide adenine dinucleotide - reduced | cytosol | 1.2.1.21 | - | -
2-amino-4-hydroxy-6-hydroxymethyldihydropteridine diphosphokinase | ATP + 2 Amino 4 hydroxy 6 hydroxymethyl 7 8 dihydropteridine → AMP + H+ + 2 Amino 4 hydroxy 6 hydroxymethyl 7 8 dihydropteridine diphosphate | cytosol | - | folK [WP_004681704_1] | -
Dihydropteroate synthase | 4-Aminobenzoate + 2 Amino 4 hydroxy 6 hydroxymethyl 7 8 dihydropteridine diphosphate → Dihydropteroate + Diphosphate | cytosol | 2.5.1.15 | folP [WP_004682759_1] | -
Methylenetetrahydrofolate dehydrogenase (NADP) | 5,10-Methylenetetrahydrofolate + Nicotinamide adenine dinucleotide phosphate ⇌ 5,10-Methenyltetrahydrofolate + Nicotinamide adenine dinucleotide phosphate - reduced | cytosol | 1.5.1.5 | folD [WP_004674908_1] | -
Methenyltetrahydrofolate cyclohydrolase | H2O + 5,10-Methenyltetrahydrofolate ⇌ 10-Formyltetrahydrofolate + H+ | cytosol | 3.5.4.9 | folD [WP_004674908_1] | -
Formyltetrahydrofolate deformylase | 10-Formyltetrahydrofolate + H2O → Formate + H+ + 5,6,7,8-Tetrahydrofolate | cytosol | 3.5.1.10 | purU [WP_004680545_1] | -
Tetrahydrofolate aminomethyltransferase | H2O + 5,10-Methenyltetrahydrofolate → 5-Formyltetrahydrofolate + H+ | cytosol | 2.1.2.10 | glyA [WP_004680880_1] | -
Aminomethyltransferase | 5-Formyltetrahydrofolate + H+ → H2O + 5,10-Methenyltetrahydrofolate | cytosol | 2.1.2.10 | ACFPRF_RS11410 [WP_004681294_1] | -
5 10 methylenetetrahydrofolatereductase  NADPH | 2 H+ + 5,10-Methylenetetrahydrofolate + Nicotinamide adenine dinucleotide phosphate - reduced → 5-Methyltetrahydrofolate + Nicotinamide adenine dinucleotide phosphate | cytosol | 1.5.1.20 | metF [WP_004676935_1] | -
Dihydrofolate reductase | 7,8-Dihydrofolate + Nicotinamide adenine dinucleotide phosphate ⇌ Nicotinamide adenine dinucleotide phosphate - reduced + Folate | cytosol | - | ACFPRF_RS09205 [WP_004680534_1] | -
Folate reductase | Nicotinamide adenine dinucleotide phosphate - reduced + Folate → 7,8-Dihydrofolate + Nicotinamide adenine dinucleotide phosphate | cytosol | 1.5.1.3 | ACFPRF_RS09205 [WP_004680534_1] | -